5-phospho-alpha-D-ribose 1-diphosphate biosynthesis in Paenirhizobium selenitireducens ATCC BAA-1503

Class: Metabolic intermediate biosynthesis. Proteins placed by automatic annotation (unreviewed entries).

Sub-pathway: 5-phospho-alpha-D-ribose 1-diphosphate from D-ribose 5-phosphate (route I)
Step 1 of 1: ribose-phosphate diphosphokinase (EC 2.7.6.1). Genes: prs (RHIZ70_172, A0A376A9J4)
  D-ribose 5-phosphate + ATP = 5-phospho-alpha-D-ribose 1-diphosphate + AMP + H(+) [RHEA:15609]

Sub-pathway: 5-phospho-alpha-D-ribose 1-diphosphate from D-ribose 5-phosphate (route II)
Step 3 of 3: ribose 1,5-bisphosphate phosphokinase (EC 2.7.4.23). Genes: phnN (RHIZ70_860, A0A376ABG7), phnN (RHIZ70_1522, A0A376ADI2)
  alpha-D-ribose 1,5-bisphosphate + ATP = 5-phospho-alpha-D-ribose 1-diphosphate + ADP [RHEA:20109]

Not placed at a step:
Member: phosphopentomutase (EC 5.4.2.7). Genes: deoB (RHIZ70_1463, A0A376AD81)
  alpha-D-ribose 1-phosphate = D-ribose 5-phosphate [RHEA:18793]
  2-deoxy-alpha-D-ribose 1-phosphate = 2-deoxy-D-ribose 5-phosphate [RHEA:27658]
